Protein modification > phosphorylation > bifunctional protein kinase and mRNA endoribonuclease (IRE)
Cucumis sativus, MapMan bin assignment (MapMan store resource 536)

Identifier: 18.4.12
Parent bin: Protein modification > phosphorylation

Genes assigned to this bin (2):
- csav3_6g047890
- csav3_6g042090
